Pathway: Retinol metabolism - Carettochelys insculpta (pitted-shelled turtle)
KEGG pathway ciz00830
Organism: Carettochelys insculpta (pitted-shelled turtle) (Eukaryotes > Animals > Reptiles > Testudines)
Projected from a reference pathway through KEGG orthologs, so not all of it need apply to this organism.
Only part of this genome's gene assignments is listed here.
Class: Metabolism > Metabolism of cofactors and vitamins

## Reactions
* beta-Carotene => Retinal. beta-Carotene + Oxygen <=> 2 Retinal (R00032, EC 1.13.11.63). Catalysed by beta-carotene 15,15'-dioxygenase: BCO1 (142020735).
* Retinal => Retinoate. Retinal + NAD+ + H2O <=> Retinoate + NADH + H+ (R02123, EC 1.2.1.36). Catalysed by retinal dehydrogenase: 142006515, ALDH1A1 (142013031), ALDH1A3 (142019470), ALDH1A2 (142019841).
* Retinoate => all-trans-Retinoyl-beta-glucuronide. Retinoate + UDP-glucuronate <=> all-trans-Retinoyl-beta-glucuronide + UDP (R02902, EC 2.4.1.17). Catalysed by glucuronosyltransferase: 142012883, 142017049.
* Retinoate => all-trans-18-Hydroxyretinoic acid. Retinoate + [Reduced NADPH---hemoprotein reductase] + Oxygen <=> all-trans-18-Hydroxyretinoic acid + [Oxidized NADPH---hemoprotein reductase] + H2O (R08390, EC 1.14.14.1, 1.14.14.-). Catalysed by cytochrome P450 family 2 subfamily A: 142024727, 142025298; cytochrome P450 family 2 subfamily C: 142015904, 142015906, 142015909, 142015911, 142015914; cytochrome P450 family 3 subfamily A: 142021446, 142021481; cytochrome P450 family 26 subfamily A: CYP26A1 (142015756); cytochrome P450 family 26 subfamily B: CYP26B1 (142011916); cytochrome P450 family 26 subfamily C: CYP26C1 (142015800).
* Retinoate => all-trans-5,6-Epoxyretinoic acid. Retinoate + NADPH + H+ + Oxygen <=> all-trans-5,6-Epoxyretinoic acid + NADP+ + H2O (R08391, EC 1.14.14.1). Catalysed by cytochrome P450 family 2 subfamily A: 142024727, 142025298; cytochrome P450 family 3 subfamily A: 142021446, 142021481.
* Retinoate => all-trans-4-Hydroxyretinoic acid. Retinoate + [Reduced NADPH---hemoprotein reductase] + Oxygen <=> all-trans-4-Hydroxyretinoic acid + [Oxidized NADPH---hemoprotein reductase] + H2O (R08392, EC 1.14.14.1, 1.14.14.-). Catalysed by cytochrome P450 family 2 subfamily A: 142024727, 142025298; cytochrome P450 family 2 subfamily C: 142015904, 142015906, 142015909, 142015911, 142015914; cytochrome P450 family 2 subfamily W1: 142021862; cytochrome P450 family 3 subfamily A: 142021446, 142021481; cytochrome P450 family 26 subfamily A: CYP26A1; cytochrome P450 family 26 subfamily B: CYP26B1; cytochrome P450 family 26 subfamily C: CYP26C1.
* Retinal => Retinoate. Retinal + Oxygen + H2O <=> Retinoate + Hydrogen peroxide (R02125, EC 1.2.3.1). Catalysed by aldehyde oxidase: 142017160, 142017196, 142017197.
* 11-cis-Retinal <=> 11-cis-Retinol. 11-cis-Retinol + NAD+ <=> 11-cis-Retinal + NADH + H+ (R03048, EC 1.1.1.315, 1.1.1.-). Catalysed by 11-cis-retinol dehydrogenase / 3alpha-hydroxysteroid dehydrogenase: RDH5 (142003138); retinol dehydrogenase 10: RDH10 (142009275).
* 11-cis-Retinol => 11-cis-Retinyl palmitate. Palmitoyl-CoA + 11-cis-Retinol <=> CoA + 11-cis-Retinyl palmitate (R08381, EC 2.3.1.76). Catalysed by diacylglycerol O-acyltransferase 1: DGAT1 (142009014), 142020639.
* 11-cis-Retinol => 11-cis-Retinyl palmitate. Palmitoylphosphatidylcholine + 11-cis-Retinol <=> 11-cis-Retinyl palmitate + 2-Acyl-sn-glycero-3-phosphocholine (R08389, EC 2.3.1.135). Catalysed by phosphatidylcholine-retinol O-acyltransferase: LRAT (142012084).
* 11-cis-Retinal <=> 11-cis-Retinol. 11-cis-Retinol + NADP+ <=> 11-cis-Retinal + NADPH + H+ (R08380, EC 1.1.1.-). Catalysed by retinol dehydrogenase 10: RDH10.
* 9-cis-Retinol <=> 9-cis-Retinal. 9-cis-Retinol + NAD+ <=> 9-cis-Retinal + NADH + H+ (R08382, EC 1.1.1.315). Catalysed by 11-cis-retinol dehydrogenase / 3alpha-hydroxysteroid dehydrogenase: RDH5.
* 9-cis-Retinal => 9-cis-Retinoic acid. 9-cis-Retinal + Oxygen + H2O <=> 9-cis-Retinoic acid + Hydrogen peroxide (R08384, EC 1.2.3.1). Catalysed by aldehyde oxidase: 142017160, 142017196, 142017197.
* 9-cis-Retinal => 9-cis-Retinoic acid. 9-cis-Retinal + NAD+ + H2O <=> 9-cis-Retinoic acid + NADH + H+ (R08385, EC 1.2.1.36). Catalysed by retinal dehydrogenase: 142006515, ALDH1A1, ALDH1A3, ALDH1A2.
* 9-cis-Retinol <=> 9-cis-Retinal. 9-cis-Retinol + NADP+ <=> 9-cis-Retinal + NADPH + H+ (R08383, EC 1.1.1.-). Catalysed by dehydrogenase/reductase SDR family member 4: 142004683; retinol dehydrogenase 12: 142014540.
* Retinol <=> Retinal. Retinol + NAD+ <=> Retinal + NADH + H+ (R02124, EC 1.1.1.1, 1.1.1.105). Catalysed by S-(hydroxymethyl)glutathione dehydrogenase / alcohol dehydrogenase: 142012779; retinol dehydrogenase 16: 142003043; 17beta-estradiol 17-dehydrogenase / all-trans-retinol dehydrogenase (NAD+) / 3alpha(17beta)-hydroxysteroid dehydrogenase (NAD+): 142003057; alcohol dehydrogenase 1/7: 142012776; alcohol dehydrogenase 4: 142012775; all-trans-retinol dehydrogenase (NAD+): SDR16C5 (142009318); dehydrogenase/reductase SDR family member 7C: DHRS7C (142023626).
* Retinol => Retinyl ester. Acyl-CoA + Retinol <=> CoA + Retinyl ester (R02366, EC 2.3.1.76). Catalysed by diacylglycerol O-acyltransferase 1: DGAT1, 142020639.
* Retinyl ester => Retinol. Retinyl palmitate + H2O <=> Retinol + Hexadecanoic acid (R02368, EC 3.1.1.-). Catalysed by patatin-like phospholipase domain-containing protein 4: PNPLA4 (142006841).
* Retinol <=> Retinyl palmitate. Palmitoyl-CoA + Retinol <=> CoA + Retinyl palmitate (R02367, EC 2.3.1.76). Catalysed by diacylglycerol O-acyltransferase 1: DGAT1, 142020639.
* Retinol => all-trans-13,14-Dihydroretinol. all-trans-13,14-Dihydroretinol + Acceptor <=> Retinol + Reduced acceptor (R07163, EC 1.3.99.23). Catalysed by all-trans-retinol 13,14-reductase: 142002671, RETSAT (142004304).
* Retinol <=> Retinal. Retinol + NADP+ <=> Retinal + NADPH + H+ (R08379, EC 1.1.1.300, 1.1.1.-). Catalysed by short-chain dehydrogenase/reductase 3: DHRS3 (142025612); dehydrogenase/reductase SDR family member 4: 142004683; retinol dehydrogenase 8: 142018066; retinol dehydrogenase 10: RDH10; retinol dehydrogenase 12: 142014540.
* Retinol => Retinyl ester. Phosphatidylcholine + Retinol <=> 2-Acyl-sn-glycero-3-phosphocholine + Retinyl ester (R08387, EC 2.3.1.135). Catalysed by phosphatidylcholine-retinol O-acyltransferase: LRAT.
* Retinyl ester => 11-cis-Retinol. Retinyl ester + H2O <=> 11-cis-Retinol + Fatty acid (R08388, EC 3.1.1.64). Catalysed by retinoid isomerohydrolase / lutein isomerase: RPE65 (142017673).
* Retinol => all-trans-3,4-Didehydroretinol. Retinol + 2 Reduced adrenal ferredoxin + 2 H+ + Oxygen <=> all-trans-3,4-Didehydroretinol + 2 Oxidized adrenal ferredoxin + 2 H2O (R11952, EC 1.14.19.53). Catalysed by all-trans-retinol 3,4-desaturase: CYP27C1 (142017098).
